UDP-N-acetyl-alpha-D-glucosamine biosynthesis in Acidihalobacter yilgarnensis

Class: Nucleotide-sugar biosynthesis. Proteins placed by automatic annotation (unreviewed entries).

Sub-pathway: UDP-N-acetyl-alpha-D-glucosamine from N-acetyl-alpha-D-glucosamine 1-phosphate
Step 1 of 1: UDP-N-acetylglucosamine diphosphorylase (EC 2.7.7.23); glucosamine-1-phosphate N-acetyltransferase (EC 2.3.1.157). Genes: glmU (BI364_17055, A0A1D8ISG2)
  N-acetyl-alpha-D-glucosamine 1-phosphate + UTP + H(+) = UDP-N-acetyl-alpha-D-glucosamine + diphosphate [RHEA:13509]
  alpha-D-glucosamine 1-phosphate + acetyl-CoA = N-acetyl-alpha-D-glucosamine 1-phosphate + CoA + H(+) [RHEA:13725]
